Organism: Juglans regia

Inferred computationally, by protein orthology, from the curated rice pathway; names of forms and residue numbers follow that pathway's proteins.

Steps in order:

(1) Glucosamine-phosphate N-acetyltransferase
Reaction: Ac-CoA + GlcN6P → CoA-SH + AcGlcN6P
Takes place in: cytosol
Catalyst: Homologues of glucosamine 6-phosphate N-acetyltransferase (LOC_Os09g31310.1), glucosamine 6-phosphate N-acetyltransferase activity (EC 2.3.1.4)
Where:
  Ac-CoA = acetyl-CoA(4-)
  GlcN6P = alpha-D-glucosamine 6-phosphate(1-)
  CoA-SH = coenzyme A(4-)
  AcGlcN6P = N-acetyl-D-glucosamine 6-phosphate(2-)
  Homologues of glucosamine 6-phosphate N-acetyltransferase (LOC_Os09g31310.1) = any of LOC108985702, LOC108979803
Leads to: step 2

(2) Phosphoacetylglucosamine mutase
Reaction: AcGlcN6P → AcGlcN1P
Takes place in: cytosol
Catalyst: Homologues of phosphoacetylglucosamine mutase (LOC_OS07G09720.1), phosphoacetylglucosamine mutase activity (EC 5.4.2.3)
Where:
  AcGlcN1P = N-acetyl-alpha-D-glucosamine 1-phosphate(2-)
  Homologues of phosphoacetylglucosamine mutase (LOC_OS07G09720.1) = any of LOC109004232, LOC109012200

Members (4): LOC108979803, LOC108985702, LOC109004232, LOC109012200

Pathway: UDP-N-acetylgalactosamine biosynthesis
Plant Reactome R-JRE-1119386; GO: UDP-N-acetylgalactosamine biosynthetic process (GO:0019277)

Parent pathway: Secondary metabolism